Organism: Marchantia polymorpha
Source: MapMan bin assignment (MapMan store resource 538)

Genes assigned to this bin (2):
- mapoly0048s0068
- mapoly0028s0092

MapMan bin: Cell division > cell cycle organisation > cell cycle control > CYCLIN regulatory protein activities > regulatory protein (CYCB)
Identifier: 13.2.1.1.2
Parent bin: Cell division > cell cycle organisation > cell cycle control > CYCLIN regulatory protein activities
